L-lysine biosynthesis via DAP pathway in Leptospira santarosai str. MOR084

Class: Amino-acid biosynthesis. Proteins placed by automatic annotation (unreviewed entries).

Sub-pathway: (S)-tetrahydrodipicolinate from L-aspartate
Step 1 of 4: aspartate kinase (EC 2.7.2.4). Genes: LEP1GSC179_2932 (A0A0E2BIL7)
  L-aspartate + ATP = 4-phospho-L-aspartate + ADP [RHEA:23776]
Step 3 of 4: 4-hydroxy-tetrahydrodipicolinate synthase (EC 4.3.3.7). Genes: dapA (LEP1GSC179_0182, A0A0E2BKM1)
  L-aspartate 4-semialdehyde + pyruvate = (2S,4S)-4-hydroxy-2,3,4,5-tetrahydrodipicolinate + H2O + H(+) [RHEA:34171]
Step 4 of 4: 4-hydroxy-tetrahydrodipicolinate reductase (EC 1.17.1.8). Genes: dapB (LEP1GSC179_0183, A0A0E2BKV5)
  (S)-2,3,4,5-tetrahydrodipicolinate + NAD(+) + H2O = (2S,4S)-4-hydroxy-2,3,4,5-tetrahydrodipicolinate + NADH + H(+) [RHEA:35323]
  (S)-2,3,4,5-tetrahydrodipicolinate + NADP(+) + H2O = (2S,4S)-4-hydroxy-2,3,4,5-tetrahydrodipicolinate + NADPH + H(+) [RHEA:35331]

Sub-pathway: LL-2,6-diaminopimelate from (S)-tetrahydrodipicolinate (aminotransferase route)
Step 1 of 1: LL-diaminopimelate aminotransferase (EC 2.6.1.83). Genes: dapL (LEP1GSC179_2447, A0A0E2BEF0)
  (2S,6S)-2,6-diaminopimelate + 2-oxoglutarate = (S)-2,3,4,5-tetrahydrodipicolinate + L-glutamate + H2O + H(+) [RHEA:23988]

Sub-pathway: DL-2,6-diaminopimelate from LL-2,6-diaminopimelate
Step 1 of 1: diaminopimelate epimerase (EC 5.1.1.7). Genes: dapF (LEP1GSC179_3448, A0A0E2BSJ7)
  (2S,6S)-2,6-diaminopimelate = meso-2,6-diaminopimelate [RHEA:15393]

Not placed at a step:
Other members. Genes: asd (LEP1GSC179_0953, A0A0E2BKW9)
